# Protein homeostasis > ubiquitin-proteasome system > N-degron pathways > Ac/N-degron pathway > Doa10 E3 ubiquitin ligase complex > E2 ubiquitin-conjugating component Ubc32

Organism: Erigeron canadensis
Source: MapMan bin assignment (PLAZA 5.0)

Genes assigned to this bin (1):
- ECA246G2493

Identifier: 19.2.1.1.1.2
Parent bin: Protein homeostasis > ubiquitin-proteasome system > N-degron pathways > Ac/N-degron pathway > Doa10 E3 ubiquitin ligase complex
